Pathway: Novobiocin biosynthesis - Mitsuaria sp. 7
KEGG pathway miu00401
Organism: Mitsuaria sp. 7 (Prokaryotes > Bacteria > Betaproteobacteria > Roseateles)
Derived from the reference map by orthology, which does not show that the pathway is active here.
Class: Metabolism > Biosynthesis of other secondary metabolites

## Reactions
  L-Tyrosine <=> 3-(4-Hydroxyphenyl)pyruvate. L-Tyrosine + 2-Oxoglutarate <=> 3-(4-Hydroxyphenyl)pyruvate + L-Glutamate (R00734, EC 2.6.1.57). Catalysed by aromatic-amino-acid transaminase: ABE85_10190, ABE85_21795.
  Prephenate => 3-(4-Hydroxyphenyl)pyruvate. Prephenate + NAD+ <=> 3-(4-Hydroxyphenyl)pyruvate + CO2 + NADH + H+ (R01728, EC 1.3.1.12). Catalysed by prephenate dehydrogenase: ABE85_11905.
